Porphyrin metabolism - Pseudalkalibacillus nanhaiensis
KEGG pathway pnh00860
Organism: Pseudalkalibacillus nanhaiensis (Prokaryotes > Bacteria > Bacilli > Pseudalkalibacillus)
The steps and any description are KEGG's general ones. This genome's genes are matched to them by orthology.
Only part of this genome's gene assignments is listed here.
Class: Metabolism > Metabolism of cofactors and vitamins

Heme biosynthesis, plants and bacteria, glutamate => heme (module M00121, partly present)
Step 1: L-Glutamate => L-Glutamyl-tRNA(Glu). Reaction R05578.
Step 2: L-Glutamyl-tRNA(Glu) => (S)-4-Amino-5-oxopentanoate. L-Glutamyl-tRNA(Glu) + NADPH + H+ <=> (S)-4-Amino-5-oxopentanoate + tRNA(Glu) + NADP+ (R04109, EC 1.2.1.70). Catalysed by glutamyl-tRNA reductase: hemA (V1497_13470).
Step 3: (S)-4-Amino-5-oxopentanoate => 5-Aminolevulinate. Reaction R02272.
Step 4: 5-Aminolevulinate => Porphobilinogen. 2 5-Aminolevulinate <=> Porphobilinogen + 2 H2O (R00036, EC 4.2.1.24). Catalysed by porphobilinogen synthase: hemB (V1497_13450).
Step 5: Porphobilinogen => Hydroxymethylbilane. 4 Porphobilinogen + H2O <=> Hydroxymethylbilane + 4 Ammonia (R00084, EC 2.5.1.61). Catalysed by hydroxymethylbilane synthase: hemC (V1497_13460).
Step 6: Hydroxymethylbilane => Uroporphyrinogen III. Reaction R03165.
Step 7: Uroporphyrinogen III => Coproporphyrinogen III. Uroporphyrinogen III <=> Coproporphyrinogen III + 4 CO2 (R03197, EC 4.1.1.37). Catalysed by uroporphyrinogen decarboxylase: hemE (V1497_03630).
Step 8: Coproporphyrinogen III => Protoporphyrinogen IX. Coproporphyrinogen III + Oxygen <=> Protoporphyrinogen IX + 2 CO2 + 2 H2O (R03220, EC 1.3.3.3). Catalysed by coproporphyrinogen III oxidase: hemF (V1497_18335). Alternatively: Coproporphyrinogen III + 2 S-Adenosyl-L-methionine <=> Protoporphyrinogen IX + 2 CO2 + 2 L-Methionine + 2 5'-Deoxyadenosine (R06895, EC 1.3.98.3). Catalysed by oxygen-independent coproporphyrinogen III oxidase: hemW (V1497_12605).
Step 9: Protoporphyrinogen IX => Protoporphyrin. Protoporphyrinogen IX + 3 Oxygen <=> Protoporphyrin + 3 Hydrogen peroxide (R03222, EC 1.3.3.4). Catalysed by protoporphyrinogen/coproporphyrinogen III oxidase: hemY (V1497_03640).
Step 10: Protoporphyrin => Heme. Protoporphyrin + Fe2+ <=> Heme + 2 H+ (R00310, EC 4.98.1.1). Catalysed by protoporphyrin/coproporphyrin ferrochelatase: hemH (V1497_03635).

Heme biosynthesis, bacteria, glutamyl-tRNA => coproporphyrin III => heme (module M00926, partly present)
Step 1: L-Glutamyl-tRNA(Glu) => (S)-4-Amino-5-oxopentanoate. Reaction R04109 (hemA), as in step 2 of module M00121.
Step 2: (S)-4-Amino-5-oxopentanoate => 5-Aminolevulinate. Reaction R02272.
Step 3: 5-Aminolevulinate => Porphobilinogen. Reaction R00036 (hemB), as in step 4 of module M00121.
Step 4: Porphobilinogen => Hydroxymethylbilane. Reaction R00084 (hemC), as in step 5 of module M00121.
Step 5: Hydroxymethylbilane => Uroporphyrinogen III. Reaction R03165.
Step 6: Uroporphyrinogen III => Coproporphyrinogen III. Reaction R03197 (hemE), as in step 7 of module M00121.
Step 7: Coproporphyrinogen III => Coproporphyrin III. Coproporphyrinogen III + 3 Oxygen <=> Coproporphyrin III + 3 Hydrogen peroxide (R04178, EC 1.3.3.15). Catalysed by protoporphyrinogen/coproporphyrinogen III oxidase: hemY.
Step 8: Coproporphyrin III => Fe-coproporphyrin III. Fe-coproporphyrin III + 2 H+ <=> Coproporphyrin III + Fe2+ (R11329, EC 4.99.1.9). Catalysed by protoporphyrin/coproporphyrin ferrochelatase: hemH.
Step 9: Fe-coproporphyrin III => Heme. Reaction R11522.

Further reactions
* Adenosyl cobinamide => Adenosyl cobinamide phosphate. Adenosyl cobinamide + ATP <=> Adenosyl cobinamide phosphate + ADP (R05221, EC 2.7.1.156). Catalysed by adenosylcobinamide kinase / adenosylcobinamide-phosphate guanylyltransferase: V1497_10250.
* Adenosyl cobinamide => Adenosyl cobinamide phosphate. Adenosyl cobinamide + GTP <=> Adenosyl cobinamide phosphate + GDP (R06558, EC 2.7.1.156). Catalysed by adenosylcobinamide kinase / adenosylcobinamide-phosphate guanylyltransferase: V1497_10250.
* Adenosyl cobinamide phosphate => Adenosine-GDP-cobinamide. Adenosyl cobinamide phosphate + GTP <=> Adenosine-GDP-cobinamide + Diphosphate (R05222, EC 2.7.7.62). Catalysed by adenosylcobinamide kinase / adenosylcobinamide-phosphate guanylyltransferase: V1497_10250.
* Adenosine-GDP-cobinamide + alpha-Ribazole => Cobamide coenzyme. Cobamide coenzyme + GMP <=> Adenosine-GDP-cobinamide + alpha-Ribazole (R05223, EC 2.7.8.26). Catalysed by adenosylcobinamide-GDP ribazoletransferase: cobS (V1497_10255).
* Uroporphyrinogen I => Coproporphyrinogen I. Uroporphyrinogen I <=> Coproporphyrinogen I + 4 CO2 (R04972, EC 4.1.1.37). Catalysed by uroporphyrinogen decarboxylase: hemE.
* Heme => Heme O. Heme + H2O + trans,trans-Farnesyl diphosphate <=> Heme O + Diphosphate (R07411, EC 2.5.1.141). Catalysed by heme o synthase: cyoE (V1497_07580).
